Lipid IV(A) biosynthesis in Granulicella arctica

Class: Glycolipid biosynthesis. Proteins placed by automatic annotation (unreviewed entries).

Sub-pathway: lipid IV(A) from (3R)-3-hydroxytetradecanoyl-[acyl-carrier-protein] and UDP-N-acetyl-alpha-D-glucosamine
Step 2 of 6: UDP-3-O-acyl-N-acetylglucosamine deacetylase (EC 3.5.1.108). Genes: lpxC (HDF17_001050, A0A7Y9TS57)
  a UDP-3-O-[(3R)-3-hydroxyacyl]-N-acetyl-alpha-D-glucosamine + H2O = a UDP-3-O-[(3R)-3-hydroxyacyl]-alpha-D-glucosamine + acetate [RHEA:67816]
Step 6 of 6: tetraacyldisaccharide 4'-kinase (EC 2.7.1.130). Genes: lpxK (HDF17_001594, A0A7Y9PGA9)
  a lipid A disaccharide + ATP = a lipid IVA + ADP + H(+) [RHEA:67840]
